# Complement Factor B Deficiency

Organism: Mus musculus
Source: Rat Genome Database disease ontology annotations
Evidence codes: ISO sequence orthology

Genes annotated directly (1):
- Cfb (complement factor B): ISO from ClinVar PMID:20108004 | susceptibility, ISO from OMIM

Identifier: DOID:9005169
Synonyms: CFBD
Parent terms: is a complement deficiency
